Sec pathway in Sulfodiicoccus acidiphilus HS-1

Genome GCF_003967175.1 (Crenarchaeota); 3 of 9 orthologous groups present.

- SecY, Preprotein translocase subunit SecY (COG0201): HS1genome_RS01600 (WP_126449224.1, 463 aa)
- Srp, Signal recognition particle GTPase Srp/Ffh (COG0541): HS1genome_RS05295 (WP_126449909.1, 447 aa)
- FtsY, Signal recognition particle GTPase FtsY (COG0552): HS1genome_RS04815 (WP_229768171.1, 287 aa)
Not found in this genome: SecA (COG0653), SecB (COG1952), SecE (COG0690), SecG (COG1314), YidC (COG0706), Oxa1 (COG1422)
